NAD(+) biosynthesis in Thermodesulfobium acidiphilum

Class: Cofactor biosynthesis. Proteins placed by automatic annotation (unreviewed entries).

Sub-pathway: deamido-NAD(+) from nicotinate D-ribonucleotide
Step 1 of 1: nicotinate-nucleotide adenylyltransferase (EC 2.7.7.18). Genes: nadD (TDSAC_1333, A0A2R4W1Q6)
  nicotinate beta-D-ribonucleotide + ATP + H(+) = deamido-NAD(+) + diphosphate [RHEA:22860]

Sub-pathway: NAD(+) from deamido-NAD(+) (L-Gln route)
Step 1 of 1: NAD(+) synthase (glutamine-hydrolyzing) (EC 6.3.5.1). Genes: nadE (TDSAC_0854, A0A2R4W076)
  deamido-NAD(+) + L-glutamine + ATP + H2O = L-glutamate + AMP + diphosphate + NAD(+) + H(+) [RHEA:24384]

Sub-pathway: iminoaspartate from L-aspartate (oxidase route)
Step 1 of 1: L-aspartate oxidase (EC 1.4.3.16). Genes: TDSAC_1680 (A0A2R4W2T5)
  L-aspartate + O2 = iminosuccinate + H2O2 [RHEA:25876]

Not placed at a step:
Other members. Genes: TDSAC_1681 (A0A2R4W2I2), TDSAC_1679 (A0A2R4W2M8)
